Purine nucleoside salvage in Imtechella halotolerans K1

Class: Purine metabolism. Proteins placed by automatic annotation (unreviewed entries).

Other members. Genes: W5A_02285 (I0WK98)
